Path2Models BMID000000142356: Fluorobenzoate degradation
Organism: Streptomyces hygroscopicus subsp. jinggangensis (strain 5008)
3 reactions and 3 genes.
The model assigns no subsystems; reactions are grouped by the KEGG pathway of their KEGG reaction, so a group may be only a fragment of its pathway. Arrows are two-way because the pipeline did not curate directions.

- H2O + 4-Fluoromuconolactone <=> 2 H(+) + maleylacetate + fluoride in the intracellular. 4-fluoromuconolactone lactonohydrolase (EC 3.1.1.45), encoded by SHJG_0344 or SHJG_2057.
- H2O + 5-Fluoromuconolactone <=> 2 H(+) + maleylacetate + fluoride in the intracellular. 5-fluoromuconolactone lactonohydrolase (EC 3.1.1.45), encoded by SHJG_0344 or SHJG_2057.
- H2O + 3,5-dibromo-4-oxidobenzonitrile(1-) <=> 3,5-Dibromo-4-hydroxybenzamide in the intracellular. 3,5-dibromo-4-hydroxybenzamide hydro-lyase (nitrile-forming) (EC 4.2.1.84), encoded by SHJG_0832.